Glycogen biosynthesis in Mesocestoides corti

Class: Glycan biosynthesis. Proteins placed by automatic annotation (unreviewed entries).

Member: glycogen(starch) synthase (EC 2.4.1.11). Genes: MCOS_LOCUS62 (A0A158QRZ9)
  [(1->4)-alpha-D-glucosyl](n) + UDP-alpha-D-glucose = [(1->4)-alpha-D-glucosyl](n+1) + UDP + H(+) [RHEA:18549]
Member: UTP--glucose-1-phosphate uridylyltransferase (EC 2.7.7.9). Genes: MCOS_LOCUS9016 (A0A0R3UMN3), MCOS_LOCUS2426 (A0A158QTA1)
  alpha-D-glucose 1-phosphate + UTP + H(+) = UDP-alpha-D-glucose + diphosphate [RHEA:19889]
